DUMP biosynthesis in Fomitopsis schrenkii

Class: Pyrimidine metabolism. Proteins placed by automatic annotation (unreviewed entries).

Sub-pathway: dUMP from dCTP (dUTP route)
Step 2 of 2: dUTP diphosphatase (EC 3.6.1.23). Genes: FOMPIDRAFT_1117446 (S8ECW8)
  dUTP + H2O = dUMP + diphosphate + H(+) [RHEA:10248]
